VEGF signaling pathway - Enhydra lutris kenyoni (northern sea otter)
KEGG pathway elk04370
Organism: Enhydra lutris kenyoni (northern sea otter) (Eukaryotes > Animals > Mammals > Carnivora)
Projected from a reference pathway through KEGG orthologs, so not all of it need apply to this organism.
Class: Environmental Information Processing > Signal transduction

There is now much evidence that VEGFR-2 is the major mediator of VEGF-driven responses in endothelial cells and it is considered to be a crucial signal transducer in both physiologic and pathologic angiogenesis. The binding of VEGF to VEGFR-2 leads to a cascade of different signaling pathways, resulting in the up-regulation of genes involved in mediating the proliferation and migration of endothelial cells and promoting their survival and vascular permeability. For example, the binding of VEGF to VEGFR-2 leads to dimerization of the receptor, followed by intracellular activation of the PLCgamma;PKC-Raf kinase-MEK-mitogen-activated protein kinase (MAPK) pathway and subsequent initiation of DNA synthesis and cell growth, whereas activation of the phosphatidylinositol 3' -kinase (PI3K)-Akt pathway leads to increased endothelial-cell survival. Activation of PI3K, FAK, and p38 MAPK is implicated in cell migration signaling.

[Interactions and regulation (reference wiring, genes placed by orthology)]
  VEGFA activates 111149192 [KDR].
  111149192 [KDR] activates 111138963 [SH2D2A], 111141423 [PLCG1]/111152978 [PLCG2], 111161808 [SHC2], 111146744 [PTK2], 111156467 [PXN], 111154823 [CDC42], 111155003 [PIK3CA_B_D] group (111155003 [PIK3CA_B_D], 111147545 [PIK3CA_B_D], 111154641 [PIK3CA_B_D], 111143470 [PIK3R1_2_3], 111155224 [PIK3R1_2_3], 111143790 [PIK3R1_2_3]) and 111141563 [SRC].
  111141423 [PLCG1]/111152978 [PLCG2] activates PPP3CA group (PPP3CA, 111144797 [PPP3C], 111154144 [PPP3C], 111148007 [PPP3R], 111146053 [PPP3R]), 111150782 [PLA2G4] group (111150782 [PLA2G4], 111140157 [PLA2G4], 111162039 [PLA2G4], 111140619 [PLA2G4], 111160468 [PLA2G4]) and NOS3 via Calcium cation.
  111141423 [PLCG1]/111152978 [PLCG2] activates 111158087 [PRKCA]/111162208 [PRKCB]/111139613 [PRKCG] via Diacylglycerol.
  111141423 [PLCG1]/111152978 [PLCG2] binds 111138963 [SH2D2A].
  111158087 [PRKCA]/111162208 [PRKCB]/111139613 [PRKCG] activates 111144322 [RAF1].
  111158087 [PRKCA]/111162208 [PRKCB]/111139613 [PRKCG] activates 111160330 [SPHK]/111160728 [SPHK] by phosphorylation.
  111160330 [SPHK]/111160728 [SPHK] acts indirectly on 111140316 [HRAS]/111159984 [KRAS]/111143238 [NRAS].
  111140316 [HRAS]/111159984 [KRAS]/111143238 [NRAS] activates 111144322 [RAF1].
  111144322 [RAF1] activates 111153158 [MAP2K1]/111161815 [MAP2K2] by phosphorylation.
  111153158 [MAP2K1]/111161815 [MAP2K2] activates 111162236 [ERK]/111142759 [ERK] by phosphorylation.
  111162236 [ERK]/111142759 [ERK] activates 111150782 [PLA2G4] group.
  PPP3CA group activates NFATC2 by dephosphorylation.
  NFATC2 induces expression of 111150791 [PTGS2].
  111141563 [SRC] activates 111155003 [PIK3CA_B_D] group.
  111155003 [PIK3CA_B_D] group activates 111145636 [RAC1]/111157484 [RAC2]/111160304 [RAC3] and 111161374 [AKT]/111148765 [AKT]/111150885 [AKT] via Phosphatidylinositol-3,4,5-trisphosphate.
  111161374 [AKT]/111148765 [AKT]/111150885 [AKT] activates NOS3 by phosphorylation.
  111161374 [AKT]/111148765 [AKT]/111150885 [AKT] inhibits 111154673 [CASP9] and 111149975 [BAD] by phosphorylation.
  111154823 [CDC42] activates 111152267 [P38] group (111152267 [P38], 111157625 [P38], 111157628 [P38], 111152183 [P38]).
  111152267 [P38] group activates MAPKAPK2/MAPKAPK3 by phosphorylation.
  MAPKAPK2/MAPKAPK3 activates 111145764 [HSPB1] by phosphorylation.

[Genes]
  VEGFA (111147726): vascular endothelial growth factor A [K05448]
  111149192: vascular endothelial growth factor receptor 2 [K05098; EC 2.7.10.1]
  111138963: SH2 domain-containing protein 2A isoform X1 [K08273]
  111141423: 1-phosphatidylinositol 4,5-bisphosphate phosphodiesterase gamma-1 isoform X1 [K01116; EC 3.1.4.11]
  111152978: 1-phosphatidylinositol 4,5-bisphosphate phosphodiesterase gamma-2 isoform X1 [K05859; EC 3.1.4.11]
  111158087: protein kinase C alpha type isoform X1 [K02677; EC 2.7.11.13]
  111162208: protein kinase C beta type isoform X1 [K19662; EC 2.7.11.13]
  111139613: protein kinase C gamma type [K19663; EC 2.7.11.13]
  111160330: sphingosine kinase 1 isoform X1 [K04718; EC 2.7.1.91]
  111160728: sphingosine kinase 2 isoform X1 [K04718; EC 2.7.1.91]
  111140316: GTPase HRas isoform X1 [K02833]
  111159984: GTPase KRas isoform X1 [K07827]
  111143238: GTPase NRas [K07828]
  111144322: RAF proto-oncogene serine/threonine-protein kinase isoform X1 [K04366; EC 2.7.11.1]
  111153158: dual specificity mitogen-activated protein kinase kinase 1 [K04368; EC 2.7.12.2]
  111161815: dual specificity mitogen-activated protein kinase kinase 2 [K04369; EC 2.7.12.2]
  111162236: LOW QUALITY PROTEIN: mitogen-activated protein kinase 3 [K04371; EC 2.7.11.24]
  111142759: mitogen-activated protein kinase 1 [K04371; EC 2.7.11.24]
  111150782: cytosolic phospholipase A2 [K16342; EC 3.1.1.4]
  111140157: LOW QUALITY PROTEIN: cytosolic phospholipase A2 epsilon [K16342; EC 3.1.1.4]
  111162039: cytosolic phospholipase A2 beta-like isoform X1 [K16342; EC 3.1.1.4]
  111140619: cytosolic phospholipase A2 delta [K16342; EC 3.1.1.4]
  111160468: cytosolic phospholipase A2 zeta [K16342; EC 3.1.1.4]
  111144797: serine/threonine-protein phosphatase 2B catalytic subunit beta isoform isoform X1 [K04348; EC 3.1.3.16]
  111154144: serine/threonine-protein phosphatase 2B catalytic subunit gamma isoform isoform X1 [K04348; EC 3.1.3.16]
  PPP3CA (111154566): serine/threonine-protein phosphatase 2B catalytic subunit alpha isoform isoform X1 [K04348; EC 3.1.3.16]
  111148007: serine/threonine-protein phosphatase 2B regulatory subunit [K06268]
  111146053: serine/threonine-protein phosphatase 2B regulatory subunit [K06268]
  NFATC2 (111141582): nuclear factor of activated T-cells, cytoplasmic 2 [K17332]
  111150791: prostaglandin G/H synthase 2 [K11987; EC 1.14.99.1]
  111146744: focal adhesion kinase 1 isoform X1 [K05725; EC 2.7.10.2]
  111161808: SHC-transforming protein 2 [K17447]
  111156467: paxillin [K05760]
  111154823: cell division control protein 42 homolog isoform X1 [K04393]
  111152267: mitogen-activated protein kinase 13 [K04441; EC 2.7.11.24]
  111157625: mitogen-activated protein kinase 11 isoform X1 [K04441; EC 2.7.11.24]
  111157628: mitogen-activated protein kinase 12 isoform X1 [K04441; EC 2.7.11.24]
  111152183: mitogen-activated protein kinase 14 isoform X1 [K04441; EC 2.7.11.24]
  MAPKAPK2 (111151153): MAP kinase-activated protein kinase 2 [K04443; EC 2.7.11.1]
  MAPKAPK3 (111144154): MAP kinase-activated protein kinase 3 isoform X1 [K04444; EC 2.7.11.1]
  111145764: heat shock protein beta-1 [K04455]
  111141563: proto-oncogene tyrosine-protein kinase Src [K05704; EC 2.7.10.2]
  111155003: LOW QUALITY PROTEIN: phosphatidylinositol 4,5-bisphosphate 3-kinase catalytic subunit beta isoform [K00922; EC 2.7.1.153]
  111147545: phosphatidylinositol 4,5-bisphosphate 3-kinase catalytic subunit alpha isoform [K00922; EC 2.7.1.153]
  111154641: phosphatidylinositol 4,5-bisphosphate 3-kinase catalytic subunit delta isoform isoform X1 [K00922; EC 2.7.1.153]
  111143470: phosphoinositide-3-kinase regulatory subunit alpha/beta/delta [K02649]
  111155224: phosphoinositide-3-kinase regulatory subunit alpha/beta/delta [K02649]
  111143790: phosphoinositide-3-kinase regulatory subunit alpha/beta/delta [K02649]
  111145636: ras-related C3 botulinum toxin substrate 1 isoform X1 [K04392]
  111157484: ras-related C3 botulinum toxin substrate 2 [K07860]
  111160304: ras-related C3 botulinum toxin substrate 3 isoform X1 [K07861]
  111161374: RAC-beta serine/threonine-protein kinase [K04456; EC 2.7.11.1]
  111148765: RAC-alpha serine/threonine-protein kinase isoform X1 [K04456; EC 2.7.11.1]
  111150885: RAC-gamma serine/threonine-protein kinase isoform X1 [K04456; EC 2.7.11.1]
  NOS3 (111154402): nitric oxide synthase, endothelial isoform X1 [K13242; EC 1.14.13.39]
  111154673: caspase-9 isoform X1 [K04399; EC 3.4.22.62]
  111149975: Bcl-2-antagonist of cell death [K02158]

[Compounds on the reference map, across all species]
Calcium cation; Diacylglycerol; Nitric oxide; D-myo-Inositol 1,4,5-trisphosphate; Prostaglandin I2; Phosphatidylinositol-3,4,5-trisphosphate

[Related pathways]
  Arachidonic acid metabolism; MAPK signaling pathway; Calcium signaling pathway; PI3K-Akt signaling pathway; Focal adhesion
